# Valine, leucine and isoleucine degradation - Lysinibacillus irui
KEGG pathway liu00280
Organism: Lysinibacillus irui (Prokaryotes > Bacteria > Bacilli > Lysinibacillus)
Projected from a reference pathway through KEGG orthologs, so not all of it need apply to this organism.
Only part of this genome's gene assignments is listed here.
Class: Metabolism > Amino acid metabolism

[Leucine degradation, leucine => acetoacetate + acetyl-CoA (module M00036, partly present)]
(1) L-Leucine <=> 4-Methyl-2-oxopentanoate. Reaction R01090.
(2) 4-Methyl-2-oxopentanoate + Enzyme N6-(lipoyl)lysine => [Dihydrolipoyllysine-residue (2-methylpropanoyl)transferase] S-(3-methylbutanoyl)dihydrolipoyllysine. 4-Methyl-2-oxopentanoate + Thiamin diphosphate <=> 3-Methyl-1-hydroxybutyl-ThPP + CO2 (R07601, EC 1.2.4.4). Catalysed by 2-oxoisovalerate dehydrogenase E1 component subunit alpha: OU989_13785; 2-oxoisovalerate dehydrogenase E1 component subunit beta: OU989_13780. Then: 3-Methyl-1-hydroxybutyl-ThPP + Enzyme N6-(lipoyl)lysine <=> [Dihydrolipoyllysine-residue (2-methylpropanoyl)transferase] S-(3-methylbutanoyl)dihydrolipoyllysine + Thiamin diphosphate (R07602, EC 1.2.4.4). Catalysed by 2-oxoisovalerate dehydrogenase E1 component subunit alpha: OU989_13785; 2-oxoisovalerate dehydrogenase E1 component subunit beta: OU989_13780.
(3) [Dihydrolipoyllysine-residue (2-methylpropanoyl)transferase] S-(3-methylbutanoyl)dihydrolipoyllysine => 3-Methylbutanoyl-CoA + Enzyme N6-(dihydrolipoyl)lysine. 3-Methylbutanoyl-CoA + Enzyme N6-(dihydrolipoyl)lysine <=> CoA + [Dihydrolipoyllysine-residue (2-methylpropanoyl)transferase] S-(3-methylbutanoyl)dihydrolipoyllysine (R04097, EC 2.3.1.168). Catalysed by 2-oxoisovalerate dehydrogenase E2 component (dihydrolipoyl transacylase): OU989_13775.
(4) Enzyme N6-(dihydrolipoyl)lysine => Enzyme N6-(lipoyl)lysine. Enzyme N6-(dihydrolipoyl)lysine + NAD+ <=> Enzyme N6-(lipoyl)lysine + NADH + H+ (R07618, EC 1.8.1.4). Catalysed by dihydrolipoyl dehydrogenase: lpdA (OU989_03865), lpdA (OU989_13790).
(5) From the product of step 3: 3-Methylbutanoyl-CoA => 3-Methylcrotonyl-CoA. 3-Methylbutanoyl-CoA + FAD <=> 3-Methylcrotonyl-CoA + FADH2 (R04095, EC 1.3.8.7). Catalysed by acyl-CoA dehydrogenase: OU989_01800, OU989_12445.
(6) 3-Methylcrotonyl-CoA => 3-Methylglutaconyl-CoA. Reaction R04138.
(7) 3-Methylglutaconyl-CoA <=> (S)-3-Hydroxy-3-methylglutaryl-CoA. Reaction R02085.
(8) (S)-3-Hydroxy-3-methylglutaryl-CoA => Acetoacetate. (S)-3-Hydroxy-3-methylglutaryl-CoA <=> Acetyl-CoA + Acetoacetate (R01360, EC 4.1.3.4). Catalysed by hydroxymethylglutaryl-CoA lyase: OU989_02065, OU989_18035.

[Propanoyl-CoA metabolism, propanoyl-CoA => succinyl-CoA (module M00741, partly present)]
(1) Propanoyl-CoA => (S)-Methylmalonyl-CoA. ATP + Propanoyl-CoA + HCO3- <=> ADP + Orthophosphate + (S)-Methylmalonyl-CoA (R01859, EC 6.4.1.3). Catalysed by propionyl-CoA carboxylase beta subunit: OU989_13735.
(2) (S)-Methylmalonyl-CoA <=> (R)-Methylmalonyl-CoA. (R)-Methylmalonyl-CoA <=> (S)-Methylmalonyl-CoA (R02765, EC 5.1.99.1). Catalysed by methylmalonyl-CoA/ethylmalonyl-CoA epimerase: mce (OU989_13740).
(3) (R)-Methylmalonyl-CoA <=> Succinyl-CoA (R00833, EC 5.4.99.2). Catalysed by methylmalonyl-CoA mutase: scpA (OU989_13765), OU989_13770.

[Further reactions]
  L-Leucine <=> 4-Methyl-2-oxopentanoate. L-Leucine + H2O + NAD+ <=> 4-Methyl-2-oxopentanoate + Ammonia + NADH + H+ (R01088, EC 1.4.1.9). Catalysed by leucine dehydrogenase: OU989_13795.
  3-Methyl-2-oxobutanoic acid + Thiamin diphosphate => 2-Methyl-1-hydroxypropyl-ThPP. 3-Methyl-2-oxobutanoic acid + Thiamin diphosphate <=> 2-Methyl-1-hydroxypropyl-ThPP + CO2 (R07599, EC 1.2.4.4). Catalysed by 2-oxoisovalerate dehydrogenase E1 component subunit alpha: OU989_13785; 2-oxoisovalerate dehydrogenase E1 component subunit beta: OU989_13780.
  2-Methyl-1-hydroxypropyl-ThPP + Enzyme N6-(lipoyl)lysine <=> [Dihydrolipoyllysine-residue (2-methylpropanoyl)transferase] S-(2-methylpropanoyl)dihydrolipoyllysine + Thiamin diphosphate (R07600, EC 1.2.4.4). Catalysed by 2-oxoisovalerate dehydrogenase E1 component subunit alpha: OU989_13785; 2-oxoisovalerate dehydrogenase E1 component subunit beta: OU989_13780.
  (S)-3-Methyl-2-oxopentanoic acid + Thiamin diphosphate => 2-Methyl-1-hydroxybutyl-ThPP. (S)-3-Methyl-2-oxopentanoic acid + Thiamin diphosphate <=> 2-Methyl-1-hydroxybutyl-ThPP + CO2 (R07603, EC 1.2.4.4). Catalysed by 2-oxoisovalerate dehydrogenase E1 component subunit alpha: OU989_13785; 2-oxoisovalerate dehydrogenase E1 component subunit beta: OU989_13780.
  Enzyme N6-(lipoyl)lysine + 2-Methyl-1-hydroxybutyl-ThPP => [Dihydrolipoyllysine-residue (2-methylpropanoyl)transferase] S-(2-methylbutanoyl)dihydrolipoyllysine + Thiamin diphosphate. 2-Methyl-1-hydroxybutyl-ThPP + Enzyme N6-(lipoyl)lysine <=> [Dihydrolipoyllysine-residue (2-methylpropanoyl)transferase] S-(2-methylbutanoyl)dihydrolipoyllysine + Thiamin diphosphate (R07604, EC 1.2.4.4). Catalysed by 2-oxoisovalerate dehydrogenase E1 component subunit alpha: OU989_13785; 2-oxoisovalerate dehydrogenase E1 component subunit beta: OU989_13780.
  [Dihydrolipoyllysine-residue (2-methylpropanoyl)transferase] S-(2-methylbutanoyl)dihydrolipoyllysine => (S)-2-Methylbutanoyl-CoA + Enzyme N6-(dihydrolipoyl)lysine. (S)-2-Methylbutanoyl-CoA + Enzyme N6-(dihydrolipoyl)lysine <=> CoA + [Dihydrolipoyllysine-residue (2-methylpropanoyl)transferase] S-(2-methylbutanoyl)dihydrolipoyllysine (R03174, EC 2.3.1.168). Catalysed by 2-oxoisovalerate dehydrogenase E2 component (dihydrolipoyl transacylase): OU989_13775.
  (S)-2-Methylbutanoyl-CoA => 2-Methylbut-2-enoyl-CoA. (S)-2-Methylbutanoyl-CoA + Acceptor <=> 2-Methylbut-2-enoyl-CoA + Reduced acceptor (R03172, EC 1.3.8.1, 1.3.8.7). Catalysed by butyryl-CoA dehydrogenase: OU989_02435; acyl-CoA dehydrogenase: OU989_01800, OU989_12445.
  (2S,3S)-3-Hydroxy-2-methylbutanoyl-CoA <=> 2-Methylacetoacetyl-CoA. (2S,3S)-3-Hydroxy-2-methylbutanoyl-CoA + NAD+ <=> 2-Methylacetoacetyl-CoA + NADH + H+ (R04203, EC 1.1.1.35). Catalysed by 3-hydroxyacyl-CoA dehydrogenase: OU989_17950.
  2-Methylacetoacetyl-CoA => Propanoyl-CoA + Acetyl-CoA. Propanoyl-CoA + Acetyl-CoA <=> CoA + 2-Methylacetoacetyl-CoA (R00927, EC 2.3.1.16). Catalysed by acetyl-CoA acyltransferase: OU989_06780, OU989_17795.
  Acetyl-CoA <=> Acetoacetyl-CoA. 2 Acetyl-CoA <=> CoA + Acetoacetyl-CoA (R00238, EC 2.3.1.16, 2.3.1.9). Catalysed by acetyl-CoA C-acetyltransferase: OU989_02415, OU989_05795, OU989_18140; acetyl-CoA acyltransferase: OU989_06780, OU989_17795.
  [Dihydrolipoyllysine-residue (2-methylpropanoyl)transferase] S-(2-methylpropanoyl)dihydrolipoyllysine => 2-Methylpropanoyl-CoA + Enzyme N6-(dihydrolipoyl)lysine. 2-Methylpropanoyl-CoA + Enzyme N6-(dihydrolipoyl)lysine <=> CoA + [Dihydrolipoyllysine-residue (2-methylpropanoyl)transferase] S-(2-methylpropanoyl)dihydrolipoyllysine (R02662, EC 2.3.1.168). Catalysed by 2-oxoisovalerate dehydrogenase E2 component (dihydrolipoyl transacylase): OU989_13775.
  2-Methylpropanoyl-CoA => 2-Methylprop-2-enoyl-CoA. 2-Methylpropanoyl-CoA + Acceptor <=> 2-Methylprop-2-enoyl-CoA + Reduced acceptor (R02661, EC 1.3.8.1, 1.3.8.7). Catalysed by butyryl-CoA dehydrogenase: OU989_02435; acyl-CoA dehydrogenase: OU989_01800, OU989_12445.
  (S)-3-Hydroxyisobutyrate <=> (S)-Methylmalonate semialdehyde. (S)-3-Hydroxyisobutyrate + NAD+ <=> (S)-Methylmalonate semialdehyde + NADH + H+ (R05066, EC 1.1.1.31). Catalysed by 3-hydroxyisobutyrate dehydrogenase: OU989_03600.
  (S)-Methylmalonate semialdehyde => Methylmalonate. (S)-Methylmalonate semialdehyde + NAD+ + H2O <=> Methylmalonate + NADH + H+ (R03869, EC 1.2.1.3). Catalysed by aldehyde dehydrogenase (NAD+): OU989_03480, OU989_07885.
  Acetoacetate <=> Acetoacetyl-CoA. Succinyl-CoA + Acetoacetate <=> Succinate + Acetoacetyl-CoA (R00410, EC 2.8.3.5). Catalysed by 3-oxoacid CoA-transferase subunit A: OU989_01585; 3-oxoacid CoA-transferase subunit B: OU989_01590.
  L-Valine <=> 3-Methyl-2-oxobutanoic acid. L-Valine + H2O + NAD+ <=> 3-Methyl-2-oxobutanoic acid + Ammonia + NADH + H+ (R01434, EC 1.4.1.9). Catalysed by leucine dehydrogenase: OU989_13795.
  2-Methyl-3-oxopropanoate => Propanoyl-CoA. 2-Methyl-3-oxopropanoate + CoA + NAD+ <=> Propanoyl-CoA + CO2 + NADH + H+ (R00922, EC 1.2.1.27). Catalysed by malonate-semialdehyde dehydrogenase (acetylating) / methylmalonate-semialdehyde dehydrogenase: OU989_02165, OU989_03605.
